A KEGG organism pathway
Organism: Dermatophagoides farinae (American house dust mite) (Eukaryotes > Animals > other Arthropods > Chelicerates)
Genes are placed on KEGG's reference pathway by orthology. The organism may not use every step.
Only part of this genome's gene assignments is listed here.

Interactions and regulation (reference wiring, genes placed by orthology):
124492717 [RAC1]/124497010 [RAC1]/124497193 [RAC1] activates Pi3K92E group (Pi3K92E, 124500072 [PIK3CA_B_D], 124490550 [PIK3R1_2_3], 124497231 [PIK3R1_2_3]).
Pi3K92E group indirectly activates Akt.
Myd88 activates the complex of 124499141 [IRAK1] + 124493402 [IRAK4].
The complex of 124499141 [IRAK1] + 124493402 [IRAK4] activates Traf4.
Traf4 activates 124498658 [MAP3K7].
124498658 [MAP3K7] activates IKKbeta, 124490611 [MAP2K3] and 124500039 [MAP2K4]/124491813 [MAP2K7] by phosphorylation.
124500039 [MAP2K4]/124491813 [MAP2K7] phosphorylates 124494297 [JNK]/124496519 [JNK].
124490611 [MAP2K3] phosphorylates 124490825 [P38].
Myd88 activates Traf4.
124491673 [MAP3K7IP1] binds 124498658 [MAP3K7].
Traf4 activates 124498658 [MAP3K7].
Dsor1 phosphorylates rl.
Myd88 activates 124499141 [IRAK1].
124493260 [TRAF3] activates IKKepsilon.
124493402 [IRAK4] binds Traf4.
124493402 [IRAK4] activates 124499141 [IRAK1] by phosphorylation.

Genes:
Pi3K92E (124495310): phosphatidylinositol 4,5-bisphosphate 3-kinase catalytic subunit beta isoform-like [K00922; EC 2.7.1.153]
124500072: phosphatidylinositol 4,5-bisphosphate 3-kinase catalytic subunit alpha isoform-like [K00922; EC 2.7.1.153]
124499318: peptidase 1-like [K01371; EC 3.4.22.38]
124490550: ras guanine nucleotide exchange factor B-like [K02649]
124497231: phosphatidylinositol 3-kinase regulatory subunit alpha-like [K02649]
124493260: TNF receptor-associated factor 3 [K03174]
Traf4 (124495251): LOW QUALITY PROTEIN: uncharacterized protein LOC124495251 [K03175; EC 2.3.2.27]
Dsor1 (124494243): dual specificity mitogen-activated protein kinase kinase 1-like [K04368; EC 2.7.12.2]
rl (124497899): mitogen-activated protein kinase 1-like [K04371; EC 2.7.11.24]
124492717: ras-related protein ced-10-like [K04392]
124497010: ras-related C3 botulinum toxin substrate 1-like isoform X1 [K04392]
124497193: ras-related C3 botulinum toxin substrate 1 [K04392]
124491673: TAK1-binding protein 1 [K04403]
124498658: mitogen-activated protein kinase kinase kinase 7-like [K04427; EC 2.7.11.25]
124500039: dual specificity mitogen-activated protein kinase kinase sek-1-like [K04430; EC 2.7.12.2]
124491813: protein kinase wis1-like isoform X1 [K04431; EC 2.7.12.2]
124490611: dual specificity mitogen-activated protein kinase kinase 6-like [K04432; EC 2.7.12.2]
124494297: stress-activated protein kinase JNK-like [K04440; EC 2.7.11.24]
124496519: stress-activated protein kinase JNK-like [K04440; EC 2.7.11.24]
124490825: mitogen-activated protein kinase 14-like [K04441; EC 2.7.11.24]
Akt (124495108): RAC-gamma serine/threonine-protein kinase-like [K04456; EC 2.7.11.1]
Myd88 (124495228): myeloid differentiation primary response protein MyD88 [K04729]
124499141: pelle-like serine/threonine-protein kinase pik-1 [K04730; EC 2.7.11.1]
124493402: interleukin-1 receptor-associated kinase 4-like [K04733; EC 2.7.11.1]
124493935: toll-interacting protein [K05402]
IKKepsilon (124490353): LOW QUALITY PROTEIN: serine/threonine-protein kinase TBK1-like [K05410; EC 2.7.11.10]
IKKbeta (124499075): inhibitor of nuclear factor kappa-B kinase subunit alpha-like [K07209; EC 2.7.11.10]
124498031: tyrosine-protein kinase hopscotch-like [K11217; EC 2.7.10.2]

Name of this pathway: Toll-like receptor signaling pathway - Dermatophagoides farinae (American house dust mite)
KEGG pathway dfr04620
Class: Organismal Systems > Immune system
